Lipid metabolism > glycerolipid biosynthesis > phosphatidylethanolamine > mitochondrial phosphatidylserine decarboxylation pathway > phosphatidylserine-transfer-dependent route > UPS2-Mdm35 phospholipid transfer complex
Oryza sativa ssp. japonica, MapMan bin assignment (PLAZA 5.0)

Identifier: 5.2.4.3.1.1
Parent bin: Lipid metabolism > glycerolipid biosynthesis > phosphatidylethanolamine > mitochondrial phosphatidylserine decarboxylation pathway > phosphatidylserine-transfer-dependent route
Child terms with annotated genes: Lipid metabolism > glycerolipid biosynthesis > phosphatidylethanolamine > mitochondrial phosphatidylserine decarboxylation pathway > phosphatidylserine-transfer-dependent route > UPS2-Mdm35 phospholipid transfer complex > component UPS2 (2); Lipid metabolism > glycerolipid biosynthesis > phosphatidylethanolamine > mitochondrial phosphatidylserine decarboxylation pathway > phosphatidylserine-transfer-dependent route > UPS2-Mdm35 phospholipid transfer complex > component Mdm35 (1)

Lipid metabolism > glycerolipid biosynthesis > phosphatidylethanolamine > mitochondrial phosphatidylserine decarboxylation pathway > phosphatidylserine-transfer-dependent route > UPS2-Mdm35 phospholipid transfer complex > component UPS2 (2):
- LOC107278595 (uncharacterized LOC107278595)
- LOC4330534 (uncharacterized LOC4330534)

Lipid metabolism > glycerolipid biosynthesis > phosphatidylethanolamine > mitochondrial phosphatidylserine decarboxylation pathway > phosphatidylserine-transfer-dependent route > UPS2-Mdm35 phospholipid transfer complex > component Mdm35 (1):
- LOC4346853 (uncharacterized protein At4g33100)
